Lj0g3v0141409 targets
Lotus japonicus, PlantRegMap

Method: promoter motif matches that lie in conserved elements or pass the FunTFBS conservation filter

Targets with a functional binding site (FunTFBS) (87):
Lj0g3v0012299, Lj0g3v0012309, Lj0g3v0050119, Lj0g3v0063859, Lj0g3v0109469, Lj0g3v0123779, Lj0g3v0137329, Lj0g3v0142949, Lj0g3v0214989, Lj0g3v0239559, Lj0g3v0244569, Lj0g3v0245039, Lj0g3v0249409, Lj0g3v0251739, Lj0g3v0251749, Lj0g3v0269169, Lj0g3v0276729, Lj0g3v0282079, Lj0g3v0286619, Lj0g3v0290839, Lj0g3v0324299, Lj0g3v0360159, Lj0g3v0360179, Lj0g3v0360189, Lj1g3v0095240,
Lj1g3v0682820, Lj1g3v0984440, Lj1g3v0984450, Lj1g3v1183410, Lj1g3v1785480, Lj1g3v1788080, Lj1g3v1878490, Lj1g3v1991490, Lj1g3v2608070, Lj1g3v4093250, Lj1g3v4252320, Lj1g3v4317700, Lj1g3v4691620, Lj1g3v4764690, Lj1g3v4765110, Lj1g3v4765120, Lj1g3v5061320, Lj2g3v0911950, Lj2g3v1155230, Lj2g3v1195240, Lj2g3v1195250, Lj2g3v1645400, Lj2g3v2001800, Lj2g3v2124610, Lj2g3v3339710,
Lj3g3v0934470, Lj3g3v1038670, Lj3g3v1113110, Lj3g3v1906570, Lj3g3v2309700, Lj3g3v3056680, Lj3g3v3386730, Lj3g3v3617800, Lj4g3v0073560, Lj4g3v0151550, Lj4g3v0486190, Lj4g3v0486250, Lj4g3v0575230, Lj4g3v1037570, Lj4g3v1273490, Lj4g3v1330020, Lj4g3v1335600, Lj4g3v1335610, Lj4g3v1499370, Lj4g3v2122850, Lj4g3v2526030, Lj4g3v2951150, Lj4g3v3014470, Lj5g3v0465910, Lj5g3v0614990,
Lj5g3v0659450, Lj5g3v1174210, Lj5g3v1176870, Lj5g3v1669330, Lj5g3v1697610, Lj5g3v2045950, Lj6g3v0393240, Lj6g3v0751050, Lj6g3v0927340, Lj6g3v1356470, Lj6g3v1693590, Lj6g3v2078180

Targets with a motif in a conserved element (146):
Lj0g3v0008599 Lj0g3v0012979 Lj0g3v0017169 Lj0g3v0033659 Lj0g3v0047389 Lj0g3v0069309 Lj0g3v0092949 Lj0g3v0167769 Lj0g3v0169459 Lj0g3v0169469 Lj0g3v0169549 Lj0g3v0210689 Lj0g3v0219009 Lj0g3v0239719 Lj0g3v0241119 Lj0g3v0250879 Lj0g3v0260179 Lj0g3v0283109 Lj0g3v0289239 Lj0g3v0289429 Lj0g3v0289719 Lj0g3v0289729 Lj0g3v0289739 Lj0g3v0292329 Lj0g3v0293519
Lj0g3v0295819 Lj0g3v0296709 Lj0g3v0297489 Lj0g3v0300559 Lj0g3v0302989 Lj0g3v0303739 Lj0g3v0306479 Lj0g3v0307289 Lj0g3v0307429 Lj0g3v0309199 Lj0g3v0310489 Lj0g3v0310529 Lj0g3v0312269 Lj0g3v0314719 Lj0g3v0315079 Lj0g3v0315519 Lj0g3v0316239 Lj0g3v0320509 Lj0g3v0322599 Lj0g3v0322609 Lj0g3v0322739 Lj0g3v0323119 Lj0g3v0323729 Lj0g3v0323839 Lj0g3v0324469
Lj0g3v0325589 Lj0g3v0325749 Lj0g3v0325759 Lj0g3v0325779 Lj0g3v0329399 Lj0g3v0329729 Lj0g3v0334409 Lj0g3v0334799 Lj0g3v0335539 Lj0g3v0341309 Lj0g3v0341559 Lj0g3v0342809 Lj0g3v0343239 Lj0g3v0343879 Lj0g3v0344509 Lj0g3v0344689 Lj0g3v0344929 Lj0g3v0345999 Lj0g3v0348459 Lj0g3v0348729 Lj0g3v0349189 Lj0g3v0351549 Lj0g3v0353689 Lj0g3v0353829 Lj0g3v0354209
Lj0g3v0356009 Lj0g3v0356569 Lj0g3v0356579 Lj0g3v0356589 Lj0g3v0357789 Lj0g3v0358619 Lj0g3v0359319 Lj0g3v0362309 Lj0g3v0364039 Lj0g3v0364079 Lj1g3v0261800 Lj1g3v0261810 Lj1g3v0261820 Lj1g3v0261900 Lj1g3v1386880 Lj1g3v1386900 Lj1g3v1386910 Lj1g3v1527470 Lj1g3v2185240 Lj1g3v2281690 Lj1g3v2292810 Lj1g3v2624840 Lj1g3v3008760 Lj1g3v3541590 Lj1g3v3704920
Lj1g3v3754810 Lj1g3v3975980 Lj1g3v4287700 Lj1g3v4433170 Lj1g3v4564990 Lj1g3v4863120 Lj1g3v4998500 Lj2g3v0945240 Lj2g3v1468320 Lj2g3v1472950 Lj2g3v1984930 Lj2g3v2089560 Lj2g3v2843040 Lj2g3v3007530 Lj2g3v3034080 Lj2g3v3108430 Lj2g3v3108440 Lj2g3v3314540 Lj3g3v0190820 Lj3g3v0424210 Lj3g3v0840540 Lj3g3v2027520 Lj3g3v2809060 Lj4g3v0445610 Lj4g3v0575610
Lj4g3v1330230 Lj4g3v1599240 Lj4g3v1635450 Lj4g3v1635460 Lj4g3v1635540 Lj4g3v1787160 Lj4g3v1880330 Lj4g3v1893140 Lj4g3v1972120 Lj4g3v1982170 Lj4g3v2604800 Lj5g3v1047150 Lj5g3v1697660 Lj5g3v1988800 Lj5g3v1988810 Lj5g3v2029570 Lj5g3v2179770 Lj5g3v2183850 Lj6g3v1445630 Lj6g3v1451880 Lj6g3v1629750
